One subsystem of EMBL GEMs Shewanella psychrophila WP2, a genome-scale metabolic model of Shewanella psychrophila WP2: 57 reactions and 30 genes.
The model file names no subsystems; reactions are grouped by the subsystem or pathway that their identifiers have in BiGG, VMH, KEGG or MetaCyc, so a group may be only a fragment of its pathway.

1. Acyl-CoA dehydrogenase (butanoyl-CoA), EC 1.3.99.3
   Butanoyl-CoA + FAD <-> Crotonoyl-CoA + FADH2  (cytosol)
   Genes: WP_077750797.1 or WP_077750798.1 or WP_077751622.1 or WP_077751694.1 or WP_077751969.1 or WP_077752399.1

2. 3-hydroxyacyl-CoA dehydratase (3-hydroxybutanoyl-CoA), EC 4.2.1.55
   (S)-3-Hydroxybutanoyl-CoA <-> Crotonoyl-CoA + H2O  (cytosol)
   Genes: WP_077750648.1 or WP_077752185.1 or WP_077752398.1 or WP_077755873.1

3. Acyl-CoA dehydrogenase (hexanoyl-CoA), EC 1.3.99.3
   FAD + Hexanoyl-CoA (n-C6:0CoA) <-> FADH2 + Trans-Hex-2-enoyl-CoA  (cytosol)
   Genes: WP_077750797.1 or WP_077750798.1 or WP_077751622.1 or WP_077751694.1 or WP_077751969.1 or WP_077752399.1

4. 3-hydroxyacyl-CoA dehydratase (3-hydroxyhexanoyl-CoA), EC 4.2.1.74
   (S)-3-Hydroxyhexanoyl-CoA <-> H2O + Trans-Hex-2-enoyl-CoA  (cytosol)
   Genes: WP_077750648.1 or WP_077752185.1 or WP_077752398.1 or WP_077755873.1

5. Acyl-CoA dehydrogenase (octanoyl-CoA), EC 1.3.99.3
   FAD + Octanoyl-CoA (n-C8:0CoA) <-> FADH2 + Trans-Oct-2-enoyl-CoA  (cytosol)
   Genes: WP_077750797.1 or WP_077750798.1 or WP_077751622.1 or WP_077751694.1 or WP_077751969.1

6. 3-hydroxyacyl-CoA dehydratase (3-hydroxyoctanoyl-CoA), EC 4.2.1.74
   (S)-3-Hydroxyoctanoyl-CoA <-> H2O + Trans-Oct-2-enoyl-CoA  (cytosol)
   Genes: WP_077750648.1 or WP_077752185.1 or WP_077752398.1 or WP_077755873.1

7. Acyl-CoA dehydrogenase (dodecanoyl-CoA), EC 1.3.99.3
   Dodecanoyl-CoA (n-C12:0CoA) + FAD -> Trans-Dodec-2-enoyl-CoA + FADH2  (cytosol)
   Genes: WP_077750797.1 or WP_077750798.1 or WP_077751622.1 or WP_077751694.1 or WP_077751969.1

8. 3-hydroxyacyl-CoA dehydratase (3-hydroxydodecanoyl-CoA), EC 4.2.1.74
   (S)-3-Hydroxydodecanoyl-CoA <-> Trans-Dodec-2-enoyl-CoA + H2O  (cytosol)
   Genes: WP_077750648.1 or WP_077752185.1 or WP_077752398.1 or WP_077755873.1

9. Acyl-CoA dehydrogenase (tetradecanoyl-CoA), EC 1.3.99.3
   FAD + Tetradecanoyl-CoA (n-C14:0CoA) <-> FADH2 + Trans-Tetradec-2-enoyl-CoA  (cytosol)
   Genes: WP_077750797.1 or WP_077750798.1 or WP_077751622.1 or WP_077751694.1 or WP_077751969.1

10. 3-cis-2-trans-enoyl-CoA isomerase, EC 5.3.3.8
   Tetradecenoyl-CoA (n-C14:1CoA) <-> Trans-Tetradec-2-enoyl-CoA  (cytosol)
   Genes: WP_077750648.1 or WP_077752398.1 or WP_077755511.1 or WP_077755873.1

11. 3-hydroxyacyl-CoA dehydratase (3-hydroxytetradecanoyl-CoA), EC 4.2.1.74
   (S)-3-Hydroxytetradecanoyl-CoA <-> H2O + Trans-Tetradec-2-enoyl-CoA  (cytosol)
   Genes: WP_077750648.1 or WP_077752185.1 or WP_077752398.1 or WP_077755873.1

12. Acyl-CoA dehydrogenase (octadecanoyl-CoA)
   FAD + Stearoyl-CoA (n-C18:0CoA) <-> FADH2 + Trans-Octadec-2-enoyl-CoA  (cytosol)
   Genes: WP_077750797.1 or WP_077750798.1 or WP_077751694.1 or WP_077751969.1

13. 3-cis-2-trans-enoyl-CoA isomerase, EC 5.3.3.8
   Octadecenoyl-CoA (n-C18:1CoA) <-> Trans-Octadec-2-enoyl-CoA  (cytosol)
   Genes: WP_077750648.1 or WP_077752398.1 or WP_077755511.1 or WP_077755873.1

14. 3-hydroxyacyl-CoA dehydratase (3-hydroxyoctadecanoyl-CoA), EC 4.2.1.134
   (S)-3-Hydroxyoctadecanoyl-CoA <-> H2O + Trans-Octadec-2-enoyl-CoA  (cytosol)
   Genes: WP_077750648.1 or WP_077752185.1 or WP_077752398.1 or WP_077755873.1

15. 3-cis-2-trans-enoyl-CoA isomerase, EC 5.3.3.8
   Hexadecenoyl-CoA (n-C16:1CoA) <-> Trans-Hexadec-2-enoyl-CoA  (cytosol)
   Genes: WP_077750648.1 or WP_077752398.1 or WP_077755511.1 or WP_077755873.1

16. Acyl-CoA dehydrogenase (hexadecanoyl-CoA), EC 1.3.99.3
   FAD + Palmitoyl-CoA (n-C16:0CoA) <-> FADH2 + Trans-Hexadec-2-enoyl-CoA  (cytosol)
   Genes: WP_077750797.1 or WP_077750798.1 or WP_077751622.1 or WP_077751694.1 or WP_077751969.1

17. 3-hydroxyacyl-CoA dehydratase (3-hydroxyhexadecanoyl-CoA), EC 4.2.1.74
   (S)-3-Hydroxyhexadecanoyl-CoA <-> H2O + Trans-Hexadec-2-enoyl-CoA  (cytosol)
   Genes: WP_077750648.1 or WP_077752185.1 or WP_077752398.1 or WP_077755873.1

18. Phosphatidic acid synthase (Ecoli)
   Glycerol 3-phosphate + 0.14 Cis-hexadec-9-enoyl-[acyl-carrier protein] (n-C16:1) + 0.04 Myristoyl-ACP (n-C14:0ACP) + Cis-octadec-11-enoyl-[acyl-carrier protein] (n-C18:1) + 0.72 Palmitoyl-ACP (n-C16:0ACP) + 0.1 Cis-tetradec-7-enoyl-[acyl-carrier protein] (n-C14:1) -> 2 Acyl carrier protein + 0.02 Phosphatidate (E.coli)  (cytosol)
   Genes: WP_077750834.1 and WP_077755157.1

19. Acetyl-CoA ACP transacylase, EC 2.3.1.86
   Acyl carrier protein + Acetyl-CoA <-> Acetyl-ACP + CoA  (cytosol)
   Genes: WP_077750794.1 or WP_077752171.1 or WP_077753524.1 or WP_077755735.1

20. Beta-ketoacyl-ACP synthase, EC 2.3.1.86
   Acetyl-ACP + H+ + Malonyl-[acyl-carrier protein] -> Acyl carrier protein + Acetoacetyl-ACP + CO2  (cytosol)
   Genes: WP_077751829.1 or WP_077752171.1 or WP_077753524.1 or WP_077755735.1

21. Malonyl-CoA-ACP transacylase, EC 2.3.1.86
   Acyl carrier protein + Malonyl-CoA <-> CoA + Malonyl-[acyl-carrier protein]  (cytosol)
   Genes: WP_077751831.1 or (WP_012324673.1 and WP_077751831.1)

22. Beta-ketoacyl-ACP synthase (2), EC 2.3.1.180
   Acetyl-CoA + H+ + Malonyl-[acyl-carrier protein] -> Acetoacetyl-ACP + CO2 + CoA  (cytosol)
   Genes: WP_077753524.1 or WP_077755735.1

23. 3-hydroxy-myristoyl-ACP synthesis
   Dodecanoyl-ACP (n-C12:0ACP) + 2 H+ + Malonyl-[acyl-carrier protein] + NADPH -> (R)-3-Hydroxytetradecanoyl-[acyl-carrier protein] + Acyl carrier protein + CO2 + NADP+  (cytosol)
   Genes: (WP_077751829.1 and WP_077751830.1) or (WP_077751830.1 and WP_077752171.1)

24. Malonyl-ACP decarboxylase, EC 4.1.1.87
   H+ + Malonyl-[acyl-carrier protein] -> Acetyl-ACP + CO2  (cytosol)
   Genes: WP_077752171.1 or WP_077753524.1 or WP_077755735.1

25. CDP-Diacylglycerol synthetase (Ecoli)
   CTP + H+ + 0.02 Phosphatidate (E.coli) <-> Diphosphate + 0.02 CDPdiacylglycerol (E coli)  (cytosol)
   Genes: WP_077752472.1

26. Phosphatidylglycerol synthase (Ecoli)
   Glycerol 3-phosphate + 0.02 CDPdiacylglycerol (E coli) <-> CMP + H+ + 0.02 Phosphatidylglycerophosphate (Ecoli)  (cytosol)
   Genes: WP_077751136.1

27. Phosphatidylglycerol phosphate phosphatase (Ecoli), EC 3.1.3.27
   H2O + 0.02 Phosphatidylglycerophosphate (Ecoli) -> Phosphate + 0.02 Phosphatidylglycerol (Ecoli)  (cytosol)
   Genes: WP_077754168.1 or WP_077755716.1

28. Phosphatidylserine syntase (Ecoli)
   L-Serine + 0.02 CDPdiacylglycerol (E coli) <-> CMP + H+ + 0.02 Phosphatidylserine (Ecoli)  (cytosol)
   Genes: WP_077755539.1

29. Phosphatidylserine decarboxylase (Ecoli), EC 4.1.1.65
   H+ + 0.02 Phosphatidylserine (Ecoli) -> CO2 + 0.02 Phosphatidylethanolamine (ecoli)  (cytosol)

30. Acetyl-CoA C-acetyltransferase, EC 2.3.1.9
   2 Acetyl-CoA <-> Acetoacetyl-CoA + CoA  (cytosol)
   Genes: WP_077750647.1 or WP_077752186.1

31. 3-hydroxyacyl-CoA dehydrogenase (acetoacetyl-CoA), EC 1.1.1.35
   Acetoacetyl-CoA + H+ + NADH <-> (S)-3-Hydroxybutanoyl-CoA + NAD+  (cytosol)
   Genes: WP_077750648.1 or WP_077752185.1

32. 3-hydroxyacyl-CoA dehydrogenase (acetoacetyl-CoA), EC 1.1.1.35
   (S)-3-Hydroxybutanoyl-CoA + NAD+ -> Acetoacetyl-CoA + H+ + NADH  (cytosol)
   Genes: WP_077750648.1 or WP_077752185.1 or WP_077752395.1 or WP_077755511.1

33. 3-ketoacyl-CoA thiolase, EC 2.3.1.9
   Acetoacetyl-CoA + CoA -> 2 Acetyl-CoA  (cytosol)
   Genes: WP_077750647.1 or WP_077752186.1 or WP_077752401.1

34. Acetyl-CoA C-acyltransferase (butanoyl-CoA) (r), EC 2.3.1.9
   Acetyl-CoA + Butanoyl-CoA <-> 3-Oxohexanoyl-CoA + CoA  (cytosol)
   Genes: WP_077750647.1 or WP_077752186.1

35. 3-hydroxyacyl-CoA dehydrogenase (3-oxohexanoyl-CoA), EC 1.1.1.35
   3-Oxohexanoyl-CoA + H+ + NADH <-> (S)-3-Hydroxyhexanoyl-CoA + NAD+  (cytosol)
   Genes: WP_077750648.1 or WP_077752185.1

36. 3-hydroxyacyl-CoA dehydrogenase (3-oxohexanoyl-CoA), EC 1.1.1.35
   (S)-3-Hydroxyhexanoyl-CoA + NAD+ -> 3-Oxohexanoyl-CoA + H+ + NADH  (cytosol)
   Genes: WP_077750648.1 or WP_077752185.1 or WP_077752395.1 or WP_077755511.1

37. Acetyl-CoA C-acyltransferase (hexanoyl-CoA) (r), EC 2.3.1.9
   Acetyl-CoA + Hexanoyl-CoA (n-C6:0CoA) <-> 3-Oxooctanoyl-CoA + CoA  (cytosol)
   Genes: WP_077750647.1 or WP_077752186.1

38. 3-hydroxyacyl-CoA dehydrogenase (3-oxooctanoyl-CoA), EC 1.1.1.35
   3-Oxooctanoyl-CoA + H+ + NADH <-> (S)-3-Hydroxyoctanoyl-CoA + NAD+  (cytosol)
   Genes: WP_077750648.1 or WP_077752185.1

39. 3-hydroxyacyl-CoA dehydrogenase (3-oxooctanoyl-CoA), EC 1.1.1.35
   (S)-3-Hydroxyoctanoyl-CoA + NAD+ -> 3-Oxooctanoyl-CoA + H+ + NADH  (cytosol)
   Genes: WP_077750648.1 or WP_077752185.1 or WP_077752395.1 or WP_077755511.1

40. Acetyl-CoA C-acyltransferase (octanoyl-CoA) (r), EC 2.3.1.9
   Acetyl-CoA + Octanoyl-CoA (n-C8:0CoA) <-> 3-Oxodecanoyl-CoA + CoA  (cytosol)
   Genes: WP_077750647.1 or WP_077752186.1

41. 3-hydroxyacyl-CoA dehydrogenase (3-oxodecanoyl-CoA), EC 1.1.1.35
   3-Oxodecanoyl-CoA + H+ + NADH <-> (S)-3-Hydroxydecanoyl-CoA + NAD+  (cytosol)
   Genes: WP_077750648.1 or WP_077752185.1

42. 3-hydroxyacyl-CoA dehydratase (3-hydroxydecanoyl-CoA), EC 4.2.1.74
   (S)-3-Hydroxydecanoyl-CoA <-> Trans-Dec-2-enoyl-CoA + H2O  (cytosol)
   Genes: WP_077750648.1 or WP_077752185.1 or WP_077752398.1 or WP_077755873.1

43. Acyl-CoA dehydrogenase (decanoyl-CoA), EC 1.3.99.3
   Decanoyl-CoA (n-C10:0CoA) + FAD <-> Trans-Dec-2-enoyl-CoA + FADH2  (cytosol)
   Genes: WP_077750797.1 or WP_077750798.1 or WP_077751622.1 or WP_077751694.1 or WP_077751969.1

44. 3-hydroxyacyl-CoA dehydrogenase (3-oxodecanoyl-CoA), EC 1.1.1.35
   (S)-3-Hydroxydecanoyl-CoA + NAD+ -> 3-Oxodecanoyl-CoA + H+ + NADH  (cytosol)
   Genes: WP_077750648.1 or WP_077752185.1 or WP_077752395.1 or WP_077755511.1

45. Acetyl-CoA C-acyltransferase (dodecanoyl-CoA) (r), EC 2.3.1.9
   Acetyl-CoA + Dodecanoyl-CoA (n-C12:0CoA) <-> 3-Oxotetradecanoyl-CoA + CoA  (cytosol)
   Genes: WP_077750647.1 or WP_077752186.1

46. 3-hydroxyacyl-CoA dehydrogenase (3-oxotetradecanoyl-CoA), EC 1.1.1.35
   3-Oxotetradecanoyl-CoA + H+ + NADH <-> (S)-3-Hydroxytetradecanoyl-CoA + NAD+  (cytosol)
   Genes: WP_077750648.1 or WP_077752185.1

47. 3-hydroxyacyl-CoA dehydrogenase (3-oxotetradecanoyl-CoA), EC 1.1.1.35
   (S)-3-Hydroxytetradecanoyl-CoA + NAD+ -> 3-Oxotetradecanoyl-CoA + H+ + NADH  (cytosol)
   Genes: WP_077750648.1 or WP_077752185.1 or WP_077752395.1 or WP_077755511.1

48. Acetyl-CoA C-acyltransferase (tetradecanoyl-CoA) (r), EC 2.3.1.9
   Acetyl-CoA + Tetradecanoyl-CoA (n-C14:0CoA) <-> 3-Oxohexadecanoyl-CoA + CoA  (cytosol)
   Genes: WP_077750647.1 or WP_077752186.1

49. 3-hydroxyacyl-CoA dehydrogenase (3-oxohexadecanoyl-CoA), EC 1.1.1.35
   3-Oxohexadecanoyl-CoA + H+ + NADH <-> (S)-3-Hydroxyhexadecanoyl-CoA + NAD+  (cytosol)
   Genes: WP_077750648.1 or WP_077752185.1

50. 3-hydroxyacyl-CoA dehydrogenase (3-oxohexadecanoyl-CoA), EC 1.1.1.35
   (S)-3-Hydroxyhexadecanoyl-CoA + NAD+ -> 3-Oxohexadecanoyl-CoA + H+ + NADH  (cytosol)
   Genes: WP_077750648.1 or WP_077752185.1 or WP_077752395.1 or WP_077755511.1

51. Acetyl-CoA acyltransferase (hexadecanoyl-CoA), (r)
   3-Oxooctadecanoyl-CoA + CoA <-> Acetyl-CoA + Palmitoyl-CoA (n-C16:0CoA)  (cytosol)
   Genes: WP_077750647.1 or WP_077752186.1

52. Acetyl-CoA carboxylase, EC 6.4.1.2
   Acetyl-CoA + ATP + Bicarbonate -> ADP + H+ + Malonyl-CoA + Phosphate  (cytosol)

53. Acetyl-CoA C-acyltransferase (decanoyl-CoA) (r), EC 2.3.1.9
   3-Oxododecanoyl-CoA + CoA -> Acetyl-CoA + Decanoyl-CoA (n-C10:0CoA)  (cytosol)
   Genes: WP_077750647.1 or WP_077752186.1

54. 3-hydroxyacyl-CoA dehydrogenase (3-oxododecanoyl-CoA), EC 1.1.1.35
   3-Oxododecanoyl-CoA + H+ + NADH <-> (S)-3-Hydroxydodecanoyl-CoA + NAD+  (cytosol)
   Genes: WP_077750648.1 or WP_077752185.1

55. 3-hydroxyacyl-CoA dehydrogenase (3-oxododecanoyl-CoA), EC 1.1.1.35
   (S)-3-Hydroxydodecanoyl-CoA + NAD+ -> 3-Oxododecanoyl-CoA + H+ + NADH  (cytosol)
   Genes: WP_077750648.1 or WP_077752185.1 or WP_077752395.1 or WP_077755511.1

56. 3-hydroxyacyl-CoA dehydrogenase (3-oxooctadecanoyl-CoA), peroxisomal, EC 1.1.1.35
   3-Oxooctadecanoyl-CoA + H+ + NADH <-> (S)-3-Hydroxyoctadecanoyl-CoA + NAD+  (cytosol)
   Genes: WP_077750648.1 or WP_077752185.1

57. 3-hydroxyacyl-CoA dehydrogenase (3-oxooctadecanoyl-CoA), EC 1.1.1.35
   (S)-3-Hydroxyoctadecanoyl-CoA + NAD+ -> 3-Oxooctadecanoyl-CoA + H+ + NADH  (cytosol)
   Genes: WP_077750648.1 or WP_077752185.1 or WP_077755511.1

Subsystem: Membrane Lipid Metabolism